A KEGG organism pathway
Organism: Methanocaldococcus jannaschii (Prokaryotes > Archaea > Methanobacteriota > Methanocaldococcus)
Genes are placed on KEGG's reference pathway by orthology. The organism may not use every step.

Reaction sequence 1 (genes listed for only part of it)
1. GTP => 2,5-Diamino-6-(5-phospho-D-ribosylamino)pyrimidin-4(3H)-one. Reaction R00425. No gene is listed for this step.
2. 2,5-Diamino-6-(5-phospho-D-ribosylamino)pyrimidin-4(3H)-one => 2,5-Diamino-6-(5-phospho-D-ribitylamino)pyrimidin-4(3H)-one. 2,5-Diamino-6-(5-phospho-D-ribosylamino)pyrimidin-4(3H)-one + NADH + H+ <=> 2,5-Diamino-6-(5-phospho-D-ribitylamino)pyrimidin-4(3H)-one + NAD+ (R09375, EC 1.1.1.302). Catalysed by 2,5-diamino-6-(ribosylamino)-4(3H)-pyrimidinone 5'-phosphate reductase: MJ_0671. Alternatively: 2,5-Diamino-6-(5-phospho-D-ribosylamino)pyrimidin-4(3H)-one + NADPH + H+ <=> 2,5-Diamino-6-(5-phospho-D-ribitylamino)pyrimidin-4(3H)-one + NADP+ (R09376, EC 1.1.1.302). Catalysed by 2,5-diamino-6-(ribosylamino)-4(3H)-pyrimidinone 5'-phosphate reductase: MJ_0671.
3. 2,5-Diamino-6-(5-phospho-D-ribitylamino)pyrimidin-4(3H)-one => 5-Amino-6-(5'-phospho-D-ribitylamino)uracil. Reaction R09377. No gene is listed for this step.
4. 5-Amino-6-(5'-phospho-D-ribitylamino)uracil => 5-Amino-6-(1-D-ribitylamino)uracil. Reaction R07280. No gene is listed for this step.
5. New starting compound: D-Ribulose 5-phosphate => L-3,4-Dihydroxybutan-2-one 4-phosphate. D-Ribulose 5-phosphate <=> L-3,4-Dihydroxybutan-2-one 4-phosphate + Formate (R07281, EC 4.1.99.12). Catalysed by 3,4-dihydroxy 2-butanone 4-phosphate synthase: MJ_0055.
6. 5-Amino-6-(1-D-ribitylamino)uracil + L-3,4-Dihydroxybutan-2-one 4-phosphate => 6,7-Dimethyl-8-(D-ribityl)lumazine. 5-Amino-6-(1-D-ribitylamino)uracil + L-3,4-Dihydroxybutan-2-one 4-phosphate <=> 6,7-Dimethyl-8-(D-ribityl)lumazine + 2 H2O + Orthophosphate (R04457, EC 2.5.1.78). Catalysed by 6,7-dimethyl-8-ribityllumazine synthase: MJ_0303.
7. 6,7-Dimethyl-8-(D-ribityl)lumazine => Riboflavin. 2 6,7-Dimethyl-8-(D-ribityl)lumazine <=> Riboflavin + 5-Amino-6-(1-D-ribitylamino)uracil (R00066, EC 2.5.1.9). Catalysed by riboflavin synthase: MJ_1184.
8. Riboflavin => FMN. Reaction R00549. No gene is listed for this step.
9. FMN => FAD. ATP + FMN <=> Diphosphate + FAD (R00161, EC 2.7.7.2). Catalysed by FAD synthetase: MJ_1179.

Further reactions
* GTP => 2-Amino-5-formylamino-6-(5-phospho-D-ribosylamino)pyrimidin-4(3H)-one. GTP + 3 H2O <=> 2-Amino-5-formylamino-6-(5-phospho-D-ribosylamino)pyrimidin-4(3H)-one + 2 Orthophosphate (R07306, EC 3.5.4.29). Catalysed by GTP cyclohydrolase IIa: MJ_0145.
* 2-Amino-5-formylamino-6-(5-phospho-D-ribosylamino)pyrimidin-4(3H)-one => 2,5-Diamino-6-(5-phospho-D-ribosylamino)pyrimidin-4(3H)-one. 2-Amino-5-formylamino-6-(5-phospho-D-ribosylamino)pyrimidin-4(3H)-one + H2O <=> 2,5-Diamino-6-(5-phospho-D-ribosylamino)pyrimidin-4(3H)-one + Formate (R09374, EC 3.5.1.102). Catalysed by 2-amino-5-formylamino-6-ribosylaminopyrimidin-4(3H)-one 5'-monophosphate deformylase: MJ_0116.
* Riboflavin => FMN. CTP + Riboflavin <=> CDP + FMN (R08574, EC 2.7.1.161). Catalysed by riboflavin kinase, archaea type: MJ_0056.
* Dimethylallyl phosphate + Reduced FMN => Prenylated FMNH2. Dimethylallyl phosphate + Reduced FMN <=> Prenylated FMNH2 + Orthophosphate (R11225, EC 2.5.1.129). Catalysed by flavin prenyltransferase: MJ_0102.

Compounds on the reference map, across all species
FAD; GTP; FMN; D-Ribulose 5-phosphate; Dimethylallyl diphosphate; Riboflavin; Ribitol; Reduced riboflavin; 5-Amino-6-(5'-phosphoribosylamino)uracil; 2,5-Diamino-6-(5-phospho-D-ribosylamino)pyrimidin-4(3H)-one; FADH2; Prenol; Lumichrome; Reduced FMN; Dimethylbenzimidazole; 6,7-Dimethyl-8-(D-ribityl)lumazine; 5-Amino-6-(5'-phospho-D-ribitylamino)uracil; 5-Amino-6-(1-D-ribitylamino)uracil; 7-Hydroxy-6-methyl-8-ribityllumazine; L-3,4-Dihydroxybutan-2-one 4-phosphate; 2-Amino-5-formylamino-6-(5-phospho-D-ribosylamino)pyrimidin-4(3H)-one; 2,5-Diamino-6-(5-phospho-D-ribitylamino)pyrimidin-4(3H)-one; Dimethylallyl phosphate; Prenylated FMNH2

This pathway is Riboflavin metabolism - Methanocaldococcus jannaschii.
KEGG pathway mja00740
Class: Metabolism > Metabolism of cofactors and vitamins

Related pathways
* Pentose phosphate pathway; Pentose and glucuronate interconversions; Purine metabolism; Porphyrin metabolism; Terpenoid backbone biosynthesis
